XMP biosynthesis via de novo pathway in Neolewinella aurantiaca

Class: Purine metabolism. Proteins placed by automatic annotation (unreviewed entries).

Sub-pathway: XMP from IMP
Step 1 of 1: IMP dehydrogenase (EC 1.1.1.205). Genes: guaB (FUA23_18815, A0A5C7FC51)
  IMP + NAD(+) + H2O = XMP + NADH + H(+) [RHEA:11708]
